Organism: Chryseolinea serpens. Proteins placed by automatic annotation (unreviewed entries).

Sub-pathway: AMP from ADP
Step 1 of 1: adenylate kinase (EC 2.7.4.3). Genes: adk (SAMN04488109_5701, A0A1M5WH93)
  AMP + ATP = 2 ADP [RHEA:12973]

Sub-pathway: AMP from adenine
Step 1 of 1: adenine phosphoribosyltransferase (EC 2.4.2.7). Genes: apt (SAMN04488109_4375, A0A1M5U079)
  AMP + diphosphate = 5-phospho-alpha-D-ribose 1-diphosphate + adenine [RHEA:16609]

Pathway: AMP biosynthesis via salvage pathway (purine metabolism) in Chryseolinea serpens.
